A KEGG organism pathway
Organism: Paenibacillus marchantiae (Prokaryotes > Bacteria > Bacilli > Paenibacillus)
Projected from a reference pathway through KEGG orthologs, so not all of it need apply to this organism.

Genes
  rpsA (PTQ21_25630): 30S ribosomal protein S1 [K02945]
  rpsB (PTQ21_16645): 30S ribosomal protein S2 [K02967]
  rpsC (PTQ21_01670): 30S ribosomal protein S3 [K02982]
  rpsD (PTQ21_26720): 30S ribosomal protein S4 [K02986]
  rpsE (PTQ21_01615): 30S ribosomal protein S5 [K02988]
  rpsF (PTQ21_05065): 30S ribosomal protein S6 [K02990]
  rpsG (PTQ21_01720): 30S ribosomal protein S7 [K02992]
  rpsH (PTQ21_01630): 30S ribosomal protein S8 [K02994]
  rpsJ (PTQ21_01705): 30S ribosomal protein S10 [K02946]
  rpsK (PTQ21_01565): 30S ribosomal protein S11 [K02948]
  rpsL (PTQ21_01725): 30S ribosomal protein S12 [K02950]
  rpsM (PTQ21_01570): 30S ribosomal protein S13 [K02952]
  rpsN (PTQ21_30900): 30S ribosomal protein S14 [K02954]
  PTQ21_01635: type Z 30S ribosomal protein S14 [K02954]
  rpsO (PTQ21_16740): 30S ribosomal protein S15 [K02956]
  rpsP (PTQ21_16335): 30S ribosomal protein S16 [K02959]
  rpsQ (PTQ21_01655): 30S ribosomal protein S17 [K02961]
  rpsR (PTQ21_05055): 30S ribosomal protein S18 [K02963]
  rpsS (PTQ21_01680): 30S ribosomal protein S19 [K02965]
  rpsT (PTQ21_27810): 30S ribosomal protein S20 [K02968]
  rpsU (PTQ21_27675): 30S ribosomal protein S21 [K02970]
  rplA (PTQ21_01760): 50S ribosomal protein L1 [K02863]
  rplB (PTQ21_01685): 50S ribosomal protein L2 [K02886]
  rplC (PTQ21_01700): 50S ribosomal protein L3 [K02906]
  rplD (PTQ21_01695): 50S ribosomal protein L4 [K02926]
  rplE (PTQ21_01640): 50S ribosomal protein L5 [K02931]
  rplF (PTQ21_01625): 50S ribosomal protein L6 [K02933]
  rplL (PTQ21_01750): 50S ribosomal protein L7/L12 [K02935]
  rplI (PTQ21_04980): 50S ribosomal protein L9 [K02939]
  rplJ (PTQ21_01755): 50S ribosomal protein L10 [K02864]
  rplK (PTQ21_01765): 50S ribosomal protein L11 [K02867]
  rplM (PTQ21_01545): 50S ribosomal protein L13 [K02871]
  rplN (PTQ21_01650): 50S ribosomal protein L14 [K02874]
  rplO (PTQ21_01605): 50S ribosomal protein L15 [K02876]
  rplP (PTQ21_01665): 50S ribosomal protein L16 [K02878]
  rplQ (PTQ21_01555): 50S ribosomal protein L17 [K02879]
  rplR (PTQ21_01620): 50S ribosomal protein L18 [K02881]
  rplS (PTQ21_16365): 50S ribosomal protein L19 [K02884]
  rplT (PTQ21_14065): 50S ribosomal protein L20 [K02887]
  rplU (PTQ21_30310): 50S ribosomal protein L21 [K02888]
  rplV (PTQ21_01675): 50S ribosomal protein L22 [K02890]
  rplW (PTQ21_01690): 50S ribosomal protein L23 [K02892]
  rplX (PTQ21_01645): 50S ribosomal protein L24 [K02895]
  PTQ21_29700: 50S ribosomal protein L25 [K02897]
  rpmA (PTQ21_30300): 50S ribosomal protein L27 [K02899]
  rpmB (PTQ21_26520): 50S ribosomal protein L28 [K02902]
  rpmC (PTQ21_01660): 50S ribosomal protein L29 [K02904]
  rpmD (PTQ21_01610): 50S ribosomal protein L30 [K02907]
  PTQ21_21410: type B 50S ribosomal protein L31 [K02909]
  rpmE (PTQ21_05805): 50S ribosomal protein L31 [K02909]
  rpmF (PTQ21_16265): 50S ribosomal protein L32 [K02911]
  rpmG (PTQ21_21320): 50S ribosomal protein L33 [K02913]
  rpmG (PTQ21_01780): 50S ribosomal protein L33 [K02913]
  rpmH (PTQ21_05155): 50S ribosomal protein L34 [K02914]
  rpmI (PTQ21_14060): 50S ribosomal protein L35 [K02916]
  rpmJ (PTQ21_01575): 50S ribosomal protein L36 [K02919]
  PTQ21_01730: ribosomal L7Ae/L30e/S12e/Gadd45 family protein [K07590]
  PTQ21_09560: 16S ribosomal RNA [K01977]
  PTQ21_30245: 23S ribosomal RNA [K01980]
  PTQ21_00395: 23S ribosomal RNA [K01980]

Name of this pathway: Ribosome - Paenibacillus marchantiae
KEGG pathway pmah03010
Class: Genetic Information Processing > Translation
